# Fatty acid degradation - Streptomyces explomaris
KEGG pathway sexp00071
Organism: Streptomyces explomaris (Prokaryotes > Bacteria > Actinomycetota > Streptomyces)
Genes are placed on KEGG's reference pathway by orthology. The organism may not use every step.
Only part of this genome's gene assignments is listed here.
Class: Metabolism > Lipid metabolism

## beta-Oxidation (module M00087, complete in this genome)
(1) Palmitoyl-CoA => trans-Hexadec-2-enoyl-CoA. Palmitoyl-CoA + FAD <=> trans-Hexadec-2-enoyl-CoA + FADH2 (R01279, EC 1.3.8.7). Catalysed by acyl-CoA dehydrogenase: SLV14_000889.
(2) trans-Hexadec-2-enoyl-CoA <=> (S)-3-Hydroxyhexadecanoyl-CoA. (S)-3-Hydroxyhexadecanoyl-CoA <=> trans-Hexadec-2-enoyl-CoA + H2O (R04738, EC 4.2.1.17). Catalysed by 3-hydroxyacyl-CoA dehydrogenase / enoyl-CoA hydratase / 3-hydroxybutyryl-CoA epimerase: SLV14_001287.
(3) (S)-3-Hydroxyhexadecanoyl-CoA <=> 3-Oxopalmitoyl-CoA. (S)-3-Hydroxyhexadecanoyl-CoA + NAD+ <=> 3-Oxopalmitoyl-CoA + NADH + H+ (R04737, EC 1.1.1.35). Catalysed by 3-hydroxyacyl-CoA dehydrogenase / enoyl-CoA hydratase / 3-hydroxybutyryl-CoA epimerase: SLV14_001287.
(4) 3-Oxopalmitoyl-CoA <=> Tetradecanoyl-CoA + Acetyl-CoA. Tetradecanoyl-CoA + Acetyl-CoA <=> CoA + 3-Oxopalmitoyl-CoA (R03991, EC 2.3.1.16). Catalysed by acetyl-CoA acyltransferase: SLV14_005612.
(5) Tetradecanoyl-CoA => trans-Tetradec-2-enoyl-CoA. Tetradecanoyl-CoA + FAD <=> trans-Tetradec-2-enoyl-CoA + FADH2 (R03990, EC 1.3.8.7). Catalysed by acyl-CoA dehydrogenase: SLV14_000889.
(6) trans-Tetradec-2-enoyl-CoA <=> (S)-3-Hydroxytetradecanoyl-CoA. (S)-3-Hydroxytetradecanoyl-CoA <=> trans-Tetradec-2-enoyl-CoA + H2O (R04740, EC 4.2.1.17). Catalysed by 3-hydroxyacyl-CoA dehydrogenase / enoyl-CoA hydratase / 3-hydroxybutyryl-CoA epimerase: SLV14_001287.
(7) (S)-3-Hydroxytetradecanoyl-CoA <=> 3-Oxotetradecanoyl-CoA. (S)-3-Hydroxytetradecanoyl-CoA + NAD+ <=> 3-Oxotetradecanoyl-CoA + NADH (R04739, EC 1.1.1.35). Catalysed by 3-hydroxyacyl-CoA dehydrogenase / enoyl-CoA hydratase / 3-hydroxybutyryl-CoA epimerase: SLV14_001287.
(8) 3-Oxotetradecanoyl-CoA <=> Lauroyl-CoA + Acetyl-CoA. Lauroyl-CoA + Acetyl-CoA <=> CoA + 3-Oxotetradecanoyl-CoA (R03858, EC 2.3.1.16). Catalysed by acetyl-CoA acyltransferase: SLV14_005612.
(9) Lauroyl-CoA => 2-trans-Dodecenoyl-CoA. Lauroyl-CoA + FAD <=> 2-trans-Dodecenoyl-CoA + FADH2 (R03857, EC 1.3.8.7). Catalysed by acyl-CoA dehydrogenase: SLV14_000889.
(10) 2-trans-Dodecenoyl-CoA <=> (S)-3-Hydroxydodecanoyl-CoA. (S)-3-Hydroxydodecanoyl-CoA <=> 2-trans-Dodecenoyl-CoA + H2O (R04170, EC 4.2.1.17). Catalysed by 3-hydroxyacyl-CoA dehydrogenase / enoyl-CoA hydratase / 3-hydroxybutyryl-CoA epimerase: SLV14_001287.
(11) (S)-3-Hydroxydodecanoyl-CoA <=> 3-Oxododecanoyl-CoA. (S)-3-Hydroxydodecanoyl-CoA + NAD+ <=> 3-Oxododecanoyl-CoA + NADH + H+ (R04741, EC 1.1.1.35). Catalysed by 3-hydroxyacyl-CoA dehydrogenase / enoyl-CoA hydratase / 3-hydroxybutyryl-CoA epimerase: SLV14_001287.
(12) 3-Oxododecanoyl-CoA <=> Decanoyl-CoA + Acetyl-CoA. Decanoyl-CoA + Acetyl-CoA <=> CoA + 3-Oxododecanoyl-CoA (R04742, EC 2.3.1.16). Catalysed by acetyl-CoA acyltransferase: SLV14_005612.
(13) Decanoyl-CoA => trans-Dec-2-enoyl-CoA. Decanoyl-CoA + FAD <=> trans-Dec-2-enoyl-CoA + FADH2 (R04754, EC 1.3.8.7). Catalysed by acyl-CoA dehydrogenase: SLV14_000889.
(14) trans-Dec-2-enoyl-CoA <=> (S)-Hydroxydecanoyl-CoA. (S)-Hydroxydecanoyl-CoA <=> trans-Dec-2-enoyl-CoA + H2O (R04744, EC 4.2.1.17). Catalysed by 3-hydroxyacyl-CoA dehydrogenase / enoyl-CoA hydratase / 3-hydroxybutyryl-CoA epimerase: SLV14_001287.
(15) (S)-Hydroxydecanoyl-CoA <=> 3-Oxodecanoyl-CoA. Reaction R04743.
(16) 3-Oxodecanoyl-CoA <=> Octanoyl-CoA + Acetyl-CoA. Octanoyl-CoA + Acetyl-CoA <=> CoA + 3-Oxodecanoyl-CoA (R03778, EC 2.3.1.16). Catalysed by acetyl-CoA acyltransferase: SLV14_005612.
(17) Octanoyl-CoA => trans-Oct-2-enoyl-CoA. Octanoyl-CoA + FAD <=> trans-Oct-2-enoyl-CoA + FADH2 (R03777, EC 1.3.8.7). Catalysed by acyl-CoA dehydrogenase: SLV14_000889.
(18) trans-Oct-2-enoyl-CoA <=> (S)-3-Hydroxyoctanoyl-CoA. (S)-3-Hydroxyoctanoyl-CoA <=> trans-Oct-2-enoyl-CoA + H2O (R04746, EC 4.2.1.17). Catalysed by 3-hydroxyacyl-CoA dehydrogenase / enoyl-CoA hydratase / 3-hydroxybutyryl-CoA epimerase: SLV14_001287.
(19) (S)-3-Hydroxyoctanoyl-CoA <=> 3-Oxooctanoyl-CoA. (S)-3-Hydroxyoctanoyl-CoA + NAD+ <=> 3-Oxooctanoyl-CoA + NADH + H+ (R04745, EC 1.1.1.35). Catalysed by 3-hydroxyacyl-CoA dehydrogenase / enoyl-CoA hydratase / 3-hydroxybutyryl-CoA epimerase: SLV14_001287.
(20) 3-Oxooctanoyl-CoA <=> Hexanoyl-CoA + Acetyl-CoA. Hexanoyl-CoA + Acetyl-CoA <=> CoA + 3-Oxooctanoyl-CoA (R04747, EC 2.3.1.16). Catalysed by acetyl-CoA acyltransferase: SLV14_005612.
(21) Hexanoyl-CoA => trans-Hex-2-enoyl-CoA. Hexanoyl-CoA + FAD <=> trans-Hex-2-enoyl-CoA + FADH2 (R04751, EC 1.3.8.7). Catalysed by acyl-CoA dehydrogenase: SLV14_000889.
(22) trans-Hex-2-enoyl-CoA <=> (S)-Hydroxyhexanoyl-CoA. (S)-Hydroxyhexanoyl-CoA <=> trans-Hex-2-enoyl-CoA + H2O (R04749, EC 4.2.1.17). Catalysed by 3-hydroxyacyl-CoA dehydrogenase / enoyl-CoA hydratase / 3-hydroxybutyryl-CoA epimerase: SLV14_001287.
(23) (S)-Hydroxyhexanoyl-CoA <=> 3-Oxohexanoyl-CoA. (S)-Hydroxyhexanoyl-CoA + NAD+ <=> 3-Oxohexanoyl-CoA + NADH + H+ (R04748, EC 1.1.1.35). Catalysed by 3-hydroxyacyl-CoA dehydrogenase / enoyl-CoA hydratase / 3-hydroxybutyryl-CoA epimerase: SLV14_001287.
(24) 3-Oxohexanoyl-CoA <=> Butanoyl-CoA + Acetyl-CoA. Acetyl-CoA + Butanoyl-CoA <=> CoA + 3-Oxohexanoyl-CoA (R01177, EC 2.3.1.16). Catalysed by acetyl-CoA acyltransferase: SLV14_005612.
(25) Butanoyl-CoA => Crotonoyl-CoA. Butanoyl-CoA + FAD <=> FADH2 + Crotonoyl-CoA (R01175, EC 1.3.8.7). Catalysed by acyl-CoA dehydrogenase: SLV14_000889.
(26) Crotonoyl-CoA <=> (S)-3-Hydroxybutanoyl-CoA. (S)-3-Hydroxybutanoyl-CoA <=> Crotonoyl-CoA + H2O (R03026, EC 4.2.1.17). Catalysed by 3-hydroxyacyl-CoA dehydrogenase / enoyl-CoA hydratase / 3-hydroxybutyryl-CoA epimerase: SLV14_001287.
(27) (S)-3-Hydroxybutanoyl-CoA <=> Acetoacetyl-CoA. (S)-3-Hydroxybutanoyl-CoA + NAD+ <=> Acetoacetyl-CoA + NADH + H+ (R01975, EC 1.1.1.35). Catalysed by 3-hydroxyacyl-CoA dehydrogenase / enoyl-CoA hydratase / 3-hydroxybutyryl-CoA epimerase: SLV14_001287.
(28) Acetoacetyl-CoA <=> Acetyl-CoA. 2 Acetyl-CoA <=> CoA + Acetoacetyl-CoA (R00238, EC 2.3.1.16). Catalysed by acetyl-CoA acyltransferase: SLV14_005612.

## Further reactions
- Hexadecanoic acid <=> Palmitoyl-CoA. ATP + Hexadecanoic acid + CoA <=> AMP + Palmitoyl-CoA + Diphosphate (R01280, EC 6.2.1.3). Catalysed by long-chain-fatty-acid---CoA ligase: SLV14_007491.
- (S)-3-Hydroxybutanoyl-CoA <=> (R)-3-Hydroxybutanoyl-CoA (R03276, EC 5.1.2.3). Catalysed by 3-hydroxyacyl-CoA dehydrogenase / enoyl-CoA hydratase / 3-hydroxybutyryl-CoA epimerase: SLV14_001287.
- Oxidized rubredoxin => Reduced rubredoxin. 2 Reduced rubredoxin + NAD+ + H+ <=> 2 Oxidized rubredoxin + NADH (R02000, EC 1.18.1.3). Catalysed by 3-phenylpropionate/trans-cinnamate dioxygenase ferredoxin reductase component: SLV14_006779.

## Modules complete in this genome
- beta-Oxidation, acyl-CoA synthesis (M00086)
- beta-Oxidation (M00087)
